Organism: Chryseobacterium defluvii. Proteins placed by automatic annotation (unreviewed entries).

Other members. Genes: efp (BCF58_0587, A0A495SM87), efp (HNP38_001431, A0A840K9X7)

Pathway: polypeptide chain elongation (protein biosynthesis) in Chryseobacterium defluvii.
